Organism: Zea mays
Source: MapMan bin assignment (PLAZA 5.0)

Glutamate O-carboxy-methyltransferase (1):
- LOC103641291 (O-methyltransferase MdmC)

Type-I arginine N-methyltransferase (1):
LOC100384449

Type-II arginine N-methyltransferase (1):
- LOC100273522 (uncharacterized LOC100273522)

O-carboxy-methyltransferase (1):
LOC100284671

MapMan bin: Protein modification > methylation
Identifier: 18.10
Parent bin: Protein modification
Child terms with annotated genes: Protein modification > methylation > glutamate O-carboxy-methyltransferase (1); Protein modification > methylation > type-I arginine N-methyltransferase (PRMT10) (1); Protein modification > methylation > type-II arginine N-methyltransferase (PRMT7) (1); Protein modification > methylation > protein-S-isoprenylcysteine O-carboxy-methyltransferase (1)
